Organism: Sorghum bicolor
Source: MapMan bin assignment (PLAZA 5.0)

Genes assigned to this bin (1):
- LOC8071652 (putative GPI-anchor transamidase)

MapMan bin: Protein modification > lipidation > glycophosphatidylinositol (GPI) anchor addition > GPI transamidase complex > component PIG-K
Identifier: 18.3.4.2.1
Parent bin: Protein modification > lipidation > glycophosphatidylinositol (GPI) anchor addition > GPI transamidase complex
